# Pyruvate metabolism - Bacillus paramycoides JYZ-SD5
KEGG pathway bpay00620
Organism: Bacillus paramycoides JYZ-SD5 (Prokaryotes > Bacteria > Bacilli > Caryophanales)
Projected from a reference pathway through KEGG orthologs, so not all of it need apply to this organism.
Only part of this genome's gene assignments is listed here.
Class: Metabolism > Carbohydrate metabolism

Phosphate acetyltransferase-acetate kinase pathway, acetyl-CoA => acetate (module M00579, complete in this genome):
Step 1: Acetyl-CoA <=> Acetyl phosphate. Acetyl-CoA + Orthophosphate <=> CoA + Acetyl phosphate (R00230, EC 2.3.1.8). Catalysed by phosphate acetyltransferase: pta (AAG068_26880).
Step 2: Acetyl phosphate <=> Acetate. ATP + Acetate <=> ADP + Acetyl phosphate (R00315, EC 2.7.2.1). Catalysed by acetate kinase: ackA (AAG068_23220).

Further reactions:
- Pyruvate + Thiamin diphosphate => 2-(alpha-Hydroxyethyl)thiamine diphosphate. Pyruvate + Thiamin diphosphate <=> 2-(alpha-Hydroxyethyl)thiamine diphosphate + CO2 (R00014, EC 1.2.4.1). Catalysed by pyruvate dehydrogenase E1 component subunit beta: pdhB (AAG068_19920).
- 2-(alpha-Hydroxyethyl)thiamine diphosphate + Enzyme N6-(lipoyl)lysine <=> [Dihydrolipoyllysine-residue acetyltransferase] S-acetyldihydrolipoyllysine + Thiamin diphosphate (R03270, EC 1.2.4.1). Catalysed by pyruvate dehydrogenase E1 component subunit beta: pdhB.
- Enzyme N6-(dihydrolipoyl)lysine <=> Enzyme N6-(lipoyl)lysine. Enzyme N6-(dihydrolipoyl)lysine + NAD+ <=> Enzyme N6-(lipoyl)lysine + NADH + H+ (R07618, EC 1.8.1.4). Catalysed by dihydrolipoyl dehydrogenase: lpdA (AAG068_13575), lpdA (AAG068_19910), lpdA (AAG068_20890).
- Pyruvate => Oxaloacetate. ATP + Pyruvate + HCO3- <=> ADP + Orthophosphate + Oxaloacetate (R00344, EC 6.4.1.1). Catalysed by pyruvate carboxylase: pyc (AAG068_19795).
- Acetyl-CoA => Malonyl-CoA. ATP + Acetyl-CoA + HCO3- <=> ADP + Orthophosphate + Malonyl-CoA (R00742, EC 6.4.1.2). Catalysed by acetyl-CoA carboxylase carboxyl transferase subunit beta: accD (AAG068_23030).
- (S)-Malate <=> Fumarate. (S)-Malate <=> Fumarate + H2O (R01082, EC 4.2.1.2). Catalysed by fumarate hydratase, class II: fumC (AAG068_08670).
- Acetaldehyde <=> Acetyl-CoA. Acetaldehyde + CoA + NAD+ <=> Acetyl-CoA + NADH + H+ (R00228, EC 1.2.1.10). Catalysed by acetaldehyde dehydrogenase / alcohol dehydrogenase: adhE (AAG068_21940).
- Ethanol <=> Acetaldehyde. Ethanol + NAD+ <=> Acetaldehyde + NADH + H+ (R00754, EC 1.1.1.1). Catalysed by acetaldehyde dehydrogenase / alcohol dehydrogenase: adhE.

Modules complete in this genome:
- Phosphate acetyltransferase-acetate kinase pathway, acetyl-CoA => acetate (M00579)
